L-tryptophan biosynthesis in Dinghuibacter silviterrae

Class: Amino-acid biosynthesis. Proteins placed by automatic annotation (unreviewed entries).

Sub-pathway: L-tryptophan from chorismate
Step 2 of 5: anthranilate phosphoribosyltransferase (EC 2.4.2.18). Genes: trpD (EDB95_1976, A0A4R8DU20)
  N-(5-phospho-beta-D-ribosyl)anthranilate + diphosphate = 5-phospho-alpha-D-ribose 1-diphosphate + anthranilate [RHEA:11768]
Step 3 of 5: phosphoribosylanthranilate isomerase (EC 5.3.1.24). Genes: trpF (EDB95_1978, A0A4R8DU55)
  N-(5-phospho-beta-D-ribosyl)anthranilate = 1-(2-carboxyphenylamino)-1-deoxy-D-ribulose 5-phosphate [RHEA:21540]
Step 4 of 5: indole-3-glycerol-phosphate synthase (EC 4.1.1.48). Genes: EDB95_1977 (A0A4R8DSU5)
  1-(2-carboxyphenylamino)-1-deoxy-D-ribulose 5-phosphate + H(+) = (1S,2R)-1-C-(indol-3-yl)glycerol 3-phosphate + CO2 + H2O [RHEA:23476]
Step 5 of 5: tryptophan synthase (EC 4.2.1.20). Genes: trpA (EDB95_1980, A0A4R8DSD1), trpB (EDB95_1979, A0A4R8DSU4)
  (1S,2R)-1-C-(indol-3-yl)glycerol 3-phosphate + L-serine = D-glyceraldehyde 3-phosphate + L-tryptophan + H2O [RHEA:10532]
